Plant polysaccharide degradation in Coprococcus sp HPP0074
Subsystem of AGORA2 Coprococcus sp HPP0074, a genome-scale metabolic model of Coprococcus sp HPP0074, version 2.01. It holds 4 reactions and 3 genes.

1. a-galactosidase (melibiose), EC 3.2.1.22
   H2O + Melibiose -> D-Galactose + D-glucose  (cytosol)
   Genes: HMPREF1215_RS13335 or HMPREF1215_RS01260
   MetaNetX MNXR93706

2. a-galactosidase (stachyose), EC 3.2.1.22
   H2O + Stachyose <-> D-Galactose + Raffinose  (cytosol)
   Genes: HMPREF1215_RS13335 or HMPREF1215_RS01260
   MetaNetX MNXR35877

3. Raffinose galactohydrolase, EC 3.2.1.22
   H2O + Raffinose -> D-Galactose + Sucrose  (cytosol)
   Genes: HMPREF1215_RS01260 or HMPREF1215_RS13335
   MetaNetX MNXR32322

4. sucrose hydrolyzing enzyme, EC 3.2.1.26
   H2O + Sucrose -> D-Fructose + D-glucose  (cytosol)
   Genes: HMPREF1215_RS14035
   MetaNetX MNXR93687